Organism: Desulfovibrio litoralis DSM 11393. Proteins placed by automatic annotation (unreviewed entries).

Member: phenylacetate--CoA ligase (EC 6.2.1.30). Genes: SAMN02745728_01718 (A0A1M7T8G6), SAMN02745728_01740 (A0A1M7T8Z4)
  2-phenylacetate + ATP + CoA = phenylacetyl-CoA + AMP + diphosphate [RHEA:20956]

Pathway: phenylacetate degradation (aromatic compound metabolism) in Desulfovibrio litoralis DSM 11393.
